# Sulfur relay system - Herbaspirillum hiltneri
KEGG pathway hht04122
Organism: Herbaspirillum hiltneri (Prokaryotes > Bacteria > Betaproteobacteria > Herbaspirillum)
The steps and any description are KEGG's general ones. This genome's genes are matched to them by orthology.
Class: Genetic Information Processing > Folding, sorting and degradation

Interactions and regulation (reference wiring, genes placed by orthology):
- F506_13465 [iscS]/F506_15345 [iscS] activates F506_02280 [TST].
- F506_13465 [iscS]/F506_15345 [iscS] activates F506_05710 [tusA].
- F506_16430 [moaD] binds F506_21400 [moeB].
- F506_16430 [moaD] activates F506_16410 [MOCS2B].
- F506_13465 [iscS]/F506_15345 [iscS] activates F506_21400 [moeB].

Genes:
- F506_13465: cysteine desulfurase [K04487; EC 2.8.1.7]
- F506_15345: cysteine desulfurase [K04487; EC 2.8.1.7]
- F506_02280: 3-mercaptopyruvate sulfurtransferase [K01011; EC 2.8.1.1, 2.8.1.2]
- F506_05710: response regulator SirA [K04085; EC 2.8.1.-]
- mnmA (F506_06765): tRNA 2-thiouridylase [K00566; EC 2.8.1.13]
- F506_16410: molybdenum cofactor biosynthesis protein MoaE [K03635; EC 2.8.1.12]
- F506_11135: molybdenum cofactor biosynthesis protein MoeA [K03639; EC 4.1.99.22]
- F506_16430: molybdenum cofactor biosynthesis protein MoaD [K03636]
- F506_21400: molybdopterin biosynthesis protein MoeB [K21029; EC 2.7.7.80]
- moaC (F506_06600): molybdenum cofactor biosynthesis protein MoaC [K03637; EC 4.6.1.17]
- F506_18170: molybdenum cofactor biosynthesis protein MogA [K03831; EC 2.7.7.75]
- F506_00990: thiamine biosynthesis protein ThiS [K03154]
